Organism: Carpinus fangiana
Source: MapMan bin assignment (PLAZA 5.0)

Genes assigned to this bin (5):
Cfa024759, Cfa010111, Cfa006834, Cfa008218, Cfa009301

MapMan bin: Protein homeostasis > proteolysis > metallopeptidase activities > M3-class metalloprotease
Identifier: 19.4.5.1
Parent bin: Protein homeostasis > proteolysis > metallopeptidase activities
